Organism: Mus musculus (translated from human by orthology)
Evidence: text mining, prediction, high-throughput screens or automatic expansion of pathway diagrams; not curated as such by hand

Text-mined or predicted regulation:
Runx1 regulates transcription of [this gene product] [PAZAR, DoRothEA confidence D; PMID 20019798]
Transcription factors without a cited paper, each regulates transcription of [this gene product]: Ccnt2, Cebpb, E2f6, Ep300, Gata1, Hdac2, Hey1, Junb, Jund, Mafk, Max, Myc, Nfyb, Rad21, Sp1, Spi1, Taf7, Tbp, Usf1, Yy1 [ENCODE-distal]; Cebpa, Egr1, Esr1, Ets1, Foxa1, Foxp1, Mitf, Prdm14, Sox2, Stat1, Tfap2c, Znf263 [PAZAR, DoRothEA confidence D]; Ctcf, Gata2, Tal1 [ENCODE-distal, PAZAR, DoRothEA confidence D]; Hnf4a [ARACNe-GTEx, PAZAR, DoRothEA confidence D]

Target: Cpn2
Identifier: Q9DBB9
Protein name: Carboxypeptidase N subunit 2